Carbohydrate metabolism > nucleotide sugar biosynthesis > GDP-L-fucose biosynthesis > de novo biosynthesis > GDP-D-mannose 4,6-dehydratase (MUR1)
Punica granatum, MapMan bin assignment (PLAZA 5.0)

Identifier: 3.13.2.1.1
Parent bin: Carbohydrate metabolism > nucleotide sugar biosynthesis > GDP-L-fucose biosynthesis > de novo biosynthesis

Genes assigned to this bin (2):
- PGR119G0157
- PGR142G3173
